Clusters of the STRING functional association network
Organism: Diploscapter pachys

Pepsin inhibitor-3 domain superfamily, and Peptidase M13, domain 2: WR25_11995 (Uncharacterized protein); WR25_21501 (Uncharacterized protein); WR25_16284 (Peptidase_M13_N domain-containing protein); WR25_27144 (Pepsin-I3 domain-containing protein); WR25_10885 (Pepsin-I3 domain-containing protein)
Patched family, and C-type lectin fold: WR25_26755 (Uncharacterized protein); WR25_06916 (C-type lectin domain-containing protein); WR25_02312 (Uncharacterized protein); WR25_16469 (Uncharacterized protein); WR25_06083 (Uncharacterized protein)
Extracellular domain of unknown function in nidogen (entactin) and hypothetical proteins., and Lipase (class 2): WR25_12822 (Uncharacterized protein); WR25_20821 (Uncharacterized protein); WR25_06167 (Uncharacterized protein); WR25_21489 (Uncharacterized protein); WR25_05324 (Uncharacterized protein)
Notch binding, and Protein of unknown function DUF780, Caenorhabditis species: WR25_20677 (Uncharacterized protein); WR25_23759 (Uncharacterized protein); WR25_23417 (Uncharacterized protein); WR25_18400 (Uncharacterized protein); WR25_04653 (Uncharacterized protein); WR25_11597 (Uncharacterized protein); WR25_25478 (Uncharacterized protein); WR25_19967 (Uncharacterized protein); WR25_20619 (Uncharacterized protein); WR25_14453 (Uncharacterized protein)
Mixed, incl. Notch binding: WR25_20677 (Uncharacterized protein); WR25_23417 (Uncharacterized protein); WR25_11597 (Uncharacterized protein); WR25_25478 (Uncharacterized protein); WR25_19967 (Uncharacterized protein)
Mixed, incl. Protein melted-like, and RHO GTPases Activate Rhotekin and Rhophilins: WR25_15690 (Uncharacterized protein); WR25_15694 (Uncharacterized protein); WR25_05017 (Uncharacterized protein); WR25_10066 (SWIM-type domain-containing protein); WR25_21404 (PH domain-containing protein); WR25_21405 (Uncharacterized protein); WR25_18501 (Uncharacterized protein); WR25_19570 (Ricin B-type lectin domain-containing protein); WR25_18505 (Uncharacterized protein); WR25_10620 (Ricin B-type lectin domain-containing protein); WR25_04910 (Uncharacterized protein); WR25_21547 (SHSP domain-containing protein); WR25_22558 (SWIM-type domain-containing protein); WR25_27300 (Uncharacterized protein); WR25_02079 (PDZ domain-containing protein); WR25_14138 (Uncharacterized protein); WR25_01589 (PDZ domain-containing protein); WR25_18753 (PH domain-containing protein); WR25_18754 (Uncharacterized protein); WR25_03203 (DM13 domain-containing protein); WR25_14552 (PH domain-containing protein); WR25_16405 (Uncharacterized protein); WR25_06615 (Uncharacterized protein)
Mixed, incl. Protein melted-like, and RHO GTPases Activate Rhotekin and Rhophilins: WR25_15694 (Uncharacterized protein); WR25_10066 (SWIM-type domain-containing protein); WR25_21404 (PH domain-containing protein); WR25_21405 (Uncharacterized protein); WR25_18501 (Uncharacterized protein); WR25_19570 (Ricin B-type lectin domain-containing protein); WR25_10620 (Ricin B-type lectin domain-containing protein); WR25_21547 (SHSP domain-containing protein); WR25_22558 (SWIM-type domain-containing protein); WR25_27300 (Uncharacterized protein); WR25_02079 (PDZ domain-containing protein); WR25_14138 (Uncharacterized protein); WR25_01589 (PDZ domain-containing protein); WR25_18753 (PH domain-containing protein); WR25_18754 (Uncharacterized protein); WR25_03203 (DM13 domain-containing protein); WR25_14552 (PH domain-containing protein)
Protein melted-like, and Uncharacterized protein KIAA2013-like: WR25_15694 (Uncharacterized protein); WR25_21404 (PH domain-containing protein); WR25_21405 (Uncharacterized protein); WR25_18501 (Uncharacterized protein); WR25_19570 (Ricin B-type lectin domain-containing protein); WR25_10620 (Ricin B-type lectin domain-containing protein); WR25_18753 (PH domain-containing protein); WR25_18754 (Uncharacterized protein)
RHO GTPases Activate Rhotekin and Rhophilins, and Transmembrane protein 65: WR25_21547 (SHSP domain-containing protein); WR25_27300 (Uncharacterized protein); WR25_02079 (PDZ domain-containing protein); WR25_01589 (PDZ domain-containing protein); WR25_14552 (PH domain-containing protein)
Mixed, incl. LRP chaperone MESD, and Protein of unknown function DUF829, TMEM53: WR25_05017 (Uncharacterized protein); WR25_18505 (Uncharacterized protein); WR25_04910 (Uncharacterized protein); WR25_16405 (Uncharacterized protein); WR25_06615 (Uncharacterized protein)
MFS transporter superfamily, and Photoreactive repair: WR25_24953 (Uncharacterized protein); WR25_23829 (Uncharacterized protein); WR25_08858 (Uncharacterized protein); WR25_08200 (Uncharacterized protein); WR25_08211 (Uncharacterized protein); WR25_25533 (Uncharacterized protein); WR25_11320 (Uncharacterized protein); WR25_07496 (MFS_1_like domain-containing protein); WR25_16742 (MFS domain-containing protein); WR25_00165 (Uncharacterized protein); WR25_06324 (Uncharacterized protein); WR25_25387 (Uncharacterized protein); WR25_01691 (Uncharacterized protein); WR25_01685 (Uncharacterized protein); WR25_07447 (Uncharacterized protein); WR25_09230 (Uncharacterized protein); WR25_08792 (Uncharacterized protein); WR25_25473 (Uncharacterized protein); WR25_00389 (Uncharacterized protein); WR25_24127 (TPR_REGION domain-containing protein); WR25_00226 (MFS domain-containing protein); WR25_07112 (Uncharacterized protein); WR25_12137 (Uncharacterized protein); WR25_14926 (Uncharacterized protein); WR25_03046 (Uncharacterized protein); WR25_18571 (Uncharacterized protein); WR25_24344 (Uncharacterized protein); WR25_05368 (Uncharacterized protein); WR25_03562 (Uncharacterized protein); WR25_13430 (MFS domain-containing protein); WR25_08360 (Uncharacterized protein); WR25_26812 (Uncharacterized protein); WR25_23847 (MFS domain-containing protein); WR25_16229 (Uncharacterized protein); WR25_23645 (Uncharacterized protein); WR25_16238 (MFS domain-containing protein); WR25_23848 (Uncharacterized protein); WR25_09393 (MFS domain-containing protein); WR25_26489 (MFS domain-containing protein); WR25_23524 (Uncharacterized protein); WR25_20633 (Uncharacterized protein); WR25_06891 (MFS domain-containing protein); WR25_06910 (Uncharacterized protein); WR25_19581 (MFS domain-containing protein); WR25_26551 (Uncharacterized protein); WR25_26552 (Uncharacterized protein); WR25_08538 (Uncharacterized protein); WR25_02379 (Uncharacterized protein); WR25_07089 (Uncharacterized protein); WR25_06820 (Uncharacterized protein); WR25_03711 (Uncharacterized protein); WR25_06014 (Uncharacterized protein); WR25_08937 (MFS domain-containing protein); WR25_24394 (Uncharacterized protein); WR25_19654 (Uncharacterized protein); WR25_21628 (MFS domain-containing protein); WR25_06109 (Zinc metalloproteinase)
Mixed, incl. Ion channel regulatory protein, UNC-93, and Platelet Aggregation (Plug Formation): WR25_24953 (Uncharacterized protein); WR25_23829 (Uncharacterized protein); WR25_08858 (Uncharacterized protein); WR25_08200 (Uncharacterized protein); WR25_08211 (Uncharacterized protein); WR25_25533 (Uncharacterized protein); WR25_11320 (Uncharacterized protein); WR25_07496 (MFS_1_like domain-containing protein); WR25_16742 (MFS domain-containing protein); WR25_00165 (Uncharacterized protein); WR25_06324 (Uncharacterized protein); WR25_25387 (Uncharacterized protein); WR25_01691 (Uncharacterized protein); WR25_01685 (Uncharacterized protein); WR25_07447 (Uncharacterized protein); WR25_09230 (Uncharacterized protein); WR25_08792 (Uncharacterized protein); WR25_25473 (Uncharacterized protein); WR25_00389 (Uncharacterized protein); WR25_24127 (TPR_REGION domain-containing protein); WR25_00226 (MFS domain-containing protein); WR25_12137 (Uncharacterized protein); WR25_14926 (Uncharacterized protein); WR25_03046 (Uncharacterized protein); WR25_18571 (Uncharacterized protein); WR25_05368 (Uncharacterized protein); WR25_13430 (MFS domain-containing protein); WR25_08360 (Uncharacterized protein); WR25_26812 (Uncharacterized protein); WR25_23847 (MFS domain-containing protein); WR25_16229 (Uncharacterized protein); WR25_23645 (Uncharacterized protein); WR25_16238 (MFS domain-containing protein); WR25_23848 (Uncharacterized protein); WR25_09393 (MFS domain-containing protein); WR25_26489 (MFS domain-containing protein); WR25_23524 (Uncharacterized protein); WR25_20633 (Uncharacterized protein); WR25_06891 (MFS domain-containing protein); WR25_19581 (MFS domain-containing protein); WR25_26551 (Uncharacterized protein); WR25_26552 (Uncharacterized protein); WR25_08538 (Uncharacterized protein); WR25_02379 (Uncharacterized protein); WR25_07089 (Uncharacterized protein); WR25_03711 (Uncharacterized protein); WR25_06014 (Uncharacterized protein); WR25_08937 (MFS domain-containing protein); WR25_24394 (Uncharacterized protein); WR25_19654 (Uncharacterized protein); WR25_21628 (MFS domain-containing protein); WR25_06109 (Zinc metalloproteinase)
Mixed, incl. Ion channel regulatory protein, UNC-93, and Platelet Aggregation (Plug Formation): WR25_24953 (Uncharacterized protein); WR25_23829 (Uncharacterized protein); WR25_08858 (Uncharacterized protein); WR25_08211 (Uncharacterized protein); WR25_25533 (Uncharacterized protein); WR25_11320 (Uncharacterized protein); WR25_07496 (MFS_1_like domain-containing protein); WR25_16742 (MFS domain-containing protein); WR25_06324 (Uncharacterized protein); WR25_25387 (Uncharacterized protein); WR25_01691 (Uncharacterized protein); WR25_07447 (Uncharacterized protein); WR25_09230 (Uncharacterized protein); WR25_08792 (Uncharacterized protein); WR25_00389 (Uncharacterized protein); WR25_24127 (TPR_REGION domain-containing protein); WR25_00226 (MFS domain-containing protein); WR25_12137 (Uncharacterized protein); WR25_14926 (Uncharacterized protein); WR25_03046 (Uncharacterized protein); WR25_18571 (Uncharacterized protein); WR25_05368 (Uncharacterized protein); WR25_08360 (Uncharacterized protein); WR25_26812 (Uncharacterized protein); WR25_23847 (MFS domain-containing protein); WR25_16238 (MFS domain-containing protein); WR25_23848 (Uncharacterized protein); WR25_09393 (MFS domain-containing protein); WR25_26489 (MFS domain-containing protein); WR25_23524 (Uncharacterized protein); WR25_20633 (Uncharacterized protein); WR25_06891 (MFS domain-containing protein); WR25_19581 (MFS domain-containing protein); WR25_26551 (Uncharacterized protein); WR25_26552 (Uncharacterized protein); WR25_08538 (Uncharacterized protein); WR25_02379 (Uncharacterized protein); WR25_07089 (Uncharacterized protein); WR25_06014 (Uncharacterized protein); WR25_08937 (MFS domain-containing protein); WR25_24394 (Uncharacterized protein); WR25_19654 (Uncharacterized protein)
Mixed, incl. Ion channel regulatory protein, UNC-93, and Platelet Aggregation (Plug Formation): WR25_24953 (Uncharacterized protein); WR25_23829 (Uncharacterized protein); WR25_08211 (Uncharacterized protein); WR25_25533 (Uncharacterized protein); WR25_07496 (MFS_1_like domain-containing protein); WR25_06324 (Uncharacterized protein); WR25_01691 (Uncharacterized protein); WR25_09230 (Uncharacterized protein); WR25_08792 (Uncharacterized protein); WR25_00389 (Uncharacterized protein); WR25_24127 (TPR_REGION domain-containing protein); WR25_12137 (Uncharacterized protein); WR25_14926 (Uncharacterized protein); WR25_03046 (Uncharacterized protein); WR25_08360 (Uncharacterized protein); WR25_26812 (Uncharacterized protein); WR25_23847 (MFS domain-containing protein); WR25_16238 (MFS domain-containing protein); WR25_23848 (Uncharacterized protein); WR25_09393 (MFS domain-containing protein); WR25_26489 (MFS domain-containing protein); WR25_20633 (Uncharacterized protein); WR25_06891 (MFS domain-containing protein); WR25_19581 (MFS domain-containing protein); WR25_26551 (Uncharacterized protein); WR25_26552 (Uncharacterized protein); WR25_08538 (Uncharacterized protein); WR25_02379 (Uncharacterized protein); WR25_07089 (Uncharacterized protein); WR25_06014 (Uncharacterized protein); WR25_08937 (MFS domain-containing protein); WR25_24394 (Uncharacterized protein); WR25_19654 (Uncharacterized protein)
Mixed, incl. Peroxiredoxin activity, and Molybdate-anion transporter: WR25_08211 (Uncharacterized protein); WR25_25533 (Uncharacterized protein); WR25_07496 (MFS_1_like domain-containing protein); WR25_06324 (Uncharacterized protein); WR25_01691 (Uncharacterized protein); WR25_09230 (Uncharacterized protein); WR25_08792 (Uncharacterized protein); WR25_24127 (TPR_REGION domain-containing protein); WR25_14926 (Uncharacterized protein); WR25_03046 (Uncharacterized protein); WR25_08360 (Uncharacterized protein); WR25_23847 (MFS domain-containing protein); WR25_23848 (Uncharacterized protein); WR25_09393 (MFS domain-containing protein); WR25_26489 (MFS domain-containing protein); WR25_20633 (Uncharacterized protein); WR25_19581 (MFS domain-containing protein); WR25_08538 (Uncharacterized protein); WR25_02379 (Uncharacterized protein); WR25_06014 (Uncharacterized protein); WR25_08937 (MFS domain-containing protein); WR25_24394 (Uncharacterized protein); WR25_19654 (Uncharacterized protein)
Mixed, incl. Peroxiredoxin activity, and MFS_1 like family: WR25_08211 (Uncharacterized protein); WR25_07496 (MFS_1_like domain-containing protein); WR25_09230 (Uncharacterized protein); WR25_08792 (Uncharacterized protein); WR25_14926 (Uncharacterized protein); WR25_08360 (Uncharacterized protein); WR25_23847 (MFS domain-containing protein); WR25_23848 (Uncharacterized protein); WR25_09393 (MFS domain-containing protein); WR25_26489 (MFS domain-containing protein); WR25_20633 (Uncharacterized protein); WR25_19581 (MFS domain-containing protein); WR25_08538 (Uncharacterized protein); WR25_06014 (Uncharacterized protein); WR25_08937 (MFS domain-containing protein)
Mixed, incl. MFS_1 like family, and Lactose permease-like: WR25_08211 (Uncharacterized protein); WR25_07496 (MFS_1_like domain-containing protein); WR25_08792 (Uncharacterized protein); WR25_08360 (Uncharacterized protein); WR25_23847 (MFS domain-containing protein); WR25_09393 (MFS domain-containing protein); WR25_26489 (MFS domain-containing protein); WR25_19581 (MFS domain-containing protein); WR25_08538 (Uncharacterized protein); WR25_08937 (MFS domain-containing protein)
Mixed, incl. MFS_1 like family, and Lactose permease-like: WR25_07496 (MFS_1_like domain-containing protein); WR25_08360 (Uncharacterized protein); WR25_09393 (MFS domain-containing protein); WR25_19581 (MFS domain-containing protein); WR25_08538 (Uncharacterized protein)
Molybdate-anion transporter, and Metal-dependent protein hydrolase: WR25_25533 (Uncharacterized protein); WR25_01691 (Uncharacterized protein); WR25_24127 (TPR_REGION domain-containing protein); WR25_03046 (Uncharacterized protein); WR25_02379 (Uncharacterized protein); WR25_24394 (Uncharacterized protein)
Platelet Aggregation (Plug Formation): WR25_23829 (Uncharacterized protein); WR25_00389 (Uncharacterized protein); WR25_26812 (Uncharacterized protein); WR25_16238 (MFS domain-containing protein); WR25_06891 (MFS domain-containing protein); WR25_26551 (Uncharacterized protein); WR25_26552 (Uncharacterized protein); WR25_07089 (Uncharacterized protein)
Thioester transport, and Tetracycline resistance protein TetA/multidrug resistance protein MdtG: WR25_16742 (MFS domain-containing protein); WR25_25387 (Uncharacterized protein); WR25_07447 (Uncharacterized protein); WR25_00226 (MFS domain-containing protein); WR25_18571 (Uncharacterized protein)
Frag1/DRAM/Sfk1 family, and K homology domain superfamily, prokaryotic type: WR25_00165 (Uncharacterized protein); WR25_25473 (Uncharacterized protein); WR25_13430 (MFS domain-containing protein); WR25_16229 (Uncharacterized protein); WR25_03711 (Uncharacterized protein); WR25_21628 (MFS domain-containing protein)
Mostly uncharacterized, incl. Seipin family, and Brinker DNA-binding domain: WR25_23937 (Uncharacterized protein); WR25_10440 (Uncharacterized protein); WR25_07794 (Uncharacterized protein); WR25_08009 (SCP domain-containing protein); WR25_26924 (Uncharacterized protein); WR25_24048 (FCH domain-containing protein); WR25_11016 (Uncharacterized protein); WR25_03545 (Uncharacterized protein); WR25_13646 (Uncharacterized protein); WR25_08417 (DUF4773 domain-containing protein); WR25_27128 (Uncharacterized protein); WR25_23989 (Uncharacterized protein); WR25_16450 (HTH psq-type domain-containing protein); WR25_11857 (HTH psq-type domain-containing protein); WR25_14543 (Uncharacterized protein); WR25_09313 (Uncharacterized protein); WR25_04571 (Uncharacterized protein); WR25_16283 (Glycosyltransferase family 92 protein); WR25_16571 (SH2 domain-containing protein); WR25_16883 (Rho-GAP domain-containing protein); WR25_16882 (Nudix hydrolase domain-containing protein); WR25_02258 (Uncharacterized protein); WR25_19101 (Glycosyltransferase family 92 protein); WR25_20138 (Uncharacterized protein); WR25_11204 (Uncharacterized protein)
Mixed, incl. Brinker DNA-binding domain, and Ovarian follicle cell development: WR25_10440 (Uncharacterized protein); WR25_07794 (Uncharacterized protein); WR25_24048 (FCH domain-containing protein); WR25_13646 (Uncharacterized protein); WR25_08417 (DUF4773 domain-containing protein); WR25_27128 (Uncharacterized protein); WR25_23989 (Uncharacterized protein); WR25_16450 (HTH psq-type domain-containing protein); WR25_11857 (HTH psq-type domain-containing protein); WR25_14543 (Uncharacterized protein); WR25_04571 (Uncharacterized protein); WR25_16283 (Glycosyltransferase family 92 protein); WR25_16571 (SH2 domain-containing protein); WR25_02258 (Uncharacterized protein); WR25_19101 (Glycosyltransferase family 92 protein)
Mixed, incl. Brinker DNA-binding domain: WR25_10440 (Uncharacterized protein); WR25_07794 (Uncharacterized protein); WR25_16450 (HTH psq-type domain-containing protein); WR25_11857 (HTH psq-type domain-containing protein); WR25_02258 (Uncharacterized protein)
Mixed, incl. Ovarian follicle cell development, and Phosphotyrosine interaction domain (PTB/PID): WR25_24048 (FCH domain-containing protein); WR25_27128 (Uncharacterized protein); WR25_14543 (Uncharacterized protein); WR25_04571 (Uncharacterized protein); WR25_16571 (SH2 domain-containing protein); WR25_19101 (Glycosyltransferase family 92 protein)
Mixed, incl. Seipin family, and dGDP metabolic process: WR25_23937 (Uncharacterized protein); WR25_08009 (SCP domain-containing protein); WR25_26924 (Uncharacterized protein); WR25_11016 (Uncharacterized protein); WR25_03545 (Uncharacterized protein); WR25_09313 (Uncharacterized protein); WR25_16883 (Rho-GAP domain-containing protein); WR25_16882 (Nudix hydrolase domain-containing protein); WR25_20138 (Uncharacterized protein); WR25_11204 (Uncharacterized protein)
Mixed, incl. Seipin family, and 5 nucleotidase family: WR25_23937 (Uncharacterized protein); WR25_03545 (Uncharacterized protein); WR25_09313 (Uncharacterized protein); WR25_16883 (Rho-GAP domain-containing protein); WR25_20138 (Uncharacterized protein)
PEP-utilising enzyme, C-terminal, and Phosphotransferase system, EIIC: WR25_20737 (Uncharacterized protein); WR25_12973 (Uncharacterized protein); WR25_05867 (PTS EIIC type-1 domain-containing protein); WR25_05866 (PEP-utilizers_C domain-containing protein); WR25_04711 (PTS EIIB type-1 domain-containing protein)
Mixed, incl. Sodium channel, and Protein kinase D signaling: WR25_07222 (Uncharacterized protein); WR25_00278 (Uncharacterized protein); WR25_17549 (Uncharacterized protein); WR25_11472 (Uncharacterized protein); WR25_03434 (Uncharacterized protein); WR25_13952 (Uncharacterized protein); WR25_26465 (Uncharacterized protein); WR25_25510 (Uncharacterized protein); WR25_25511 (Uncharacterized protein); WR25_10438 (Uncharacterized protein); WR25_15920 (Uncharacterized protein); WR25_17356 (Uncharacterized protein); WR25_12416 (Uncharacterized protein); WR25_25448 (Uncharacterized protein); WR25_01076 (Uncharacterized protein); WR25_12756 (Neur_chan_LBD domain-containing protein); WR25_02335 (Uncharacterized protein); WR25_24144 (Uncharacterized protein); WR25_24145 (Uncharacterized protein); WR25_19153 (Uncharacterized protein); WR25_05123 (Uncharacterized protein); WR25_07939 (Uncharacterized protein); WR25_02470 (Uncharacterized protein); WR25_11723 (Uncharacterized protein); WR25_22865 (Uncharacterized protein); WR25_13648 (Uncharacterized protein); WR25_09420 (Uncharacterized protein); WR25_27186 (Uncharacterized protein); WR25_08800 (Uncharacterized protein); WR25_03351 (Uncharacterized protein); WR25_17479 (Uncharacterized protein); WR25_27252 (PIP49_C domain-containing protein); WR25_15587 (Lactamase_B domain-containing protein); WR25_21695 (Uncharacterized protein); WR25_21174 (Uncharacterized protein); WR25_20814 (Uncharacterized protein); WR25_07309 (Costars domain-containing protein); WR25_15406 (Uncharacterized protein); WR25_18613 (Uncharacterized protein); WR25_14945 (Uncharacterized protein); WR25_15400 (Uncharacterized protein); WR25_13014 (Uncharacterized protein); WR25_06995 (Uncharacterized protein)
Mixed, incl. Protein kinase D signaling, and Ligand-gated sodium channel activity: WR25_17549 (Uncharacterized protein); WR25_03434 (Uncharacterized protein); WR25_26465 (Uncharacterized protein); WR25_25510 (Uncharacterized protein); WR25_25511 (Uncharacterized protein); WR25_10438 (Uncharacterized protein); WR25_15920 (Uncharacterized protein); WR25_17356 (Uncharacterized protein); WR25_12416 (Uncharacterized protein); WR25_01076 (Uncharacterized protein); WR25_02335 (Uncharacterized protein); WR25_24144 (Uncharacterized protein); WR25_24145 (Uncharacterized protein); WR25_05123 (Uncharacterized protein); WR25_07939 (Uncharacterized protein); WR25_11723 (Uncharacterized protein); WR25_22865 (Uncharacterized protein); WR25_13648 (Uncharacterized protein); WR25_27186 (Uncharacterized protein); WR25_08800 (Uncharacterized protein); WR25_03351 (Uncharacterized protein); WR25_17479 (Uncharacterized protein); WR25_27252 (PIP49_C domain-containing protein); WR25_21695 (Uncharacterized protein); WR25_21174 (Uncharacterized protein); WR25_20814 (Uncharacterized protein); WR25_18613 (Uncharacterized protein); WR25_15400 (Uncharacterized protein); WR25_13014 (Uncharacterized protein); WR25_06995 (Uncharacterized protein)
Ligand-gated sodium channel activity, and Regulation of cellular response to insulin stimulus: WR25_03434 (Uncharacterized protein); WR25_26465 (Uncharacterized protein); WR25_15920 (Uncharacterized protein); WR25_01076 (Uncharacterized protein); WR25_02335 (Uncharacterized protein); WR25_05123 (Uncharacterized protein); WR25_07939 (Uncharacterized protein); WR25_11723 (Uncharacterized protein); WR25_22865 (Uncharacterized protein); WR25_27186 (Uncharacterized protein); WR25_08800 (Uncharacterized protein); WR25_03351 (Uncharacterized protein); WR25_17479 (Uncharacterized protein); WR25_21695 (Uncharacterized protein); WR25_20814 (Uncharacterized protein); WR25_15400 (Uncharacterized protein)
Ligand-gated sodium channel activity, and Amiloride-sensitive sodium channel: WR25_03434 (Uncharacterized protein); WR25_26465 (Uncharacterized protein); WR25_15920 (Uncharacterized protein); WR25_01076 (Uncharacterized protein); WR25_05123 (Uncharacterized protein); WR25_07939 (Uncharacterized protein); WR25_22865 (Uncharacterized protein); WR25_27186 (Uncharacterized protein); WR25_08800 (Uncharacterized protein); WR25_21695 (Uncharacterized protein); WR25_15400 (Uncharacterized protein)
Ligand-gated sodium channel activity, and Amiloride-sensitive sodium channel: WR25_26465 (Uncharacterized protein); WR25_15920 (Uncharacterized protein); WR25_01076 (Uncharacterized protein); WR25_07939 (Uncharacterized protein); WR25_27186 (Uncharacterized protein); WR25_08800 (Uncharacterized protein)
Protein kinase D signaling, and Phytanoyl-CoA hydroxylase-interacting protein-like: WR25_17549 (Uncharacterized protein); WR25_25510 (Uncharacterized protein); WR25_25511 (Uncharacterized protein); WR25_17356 (Uncharacterized protein); WR25_12416 (Uncharacterized protein); WR25_24145 (Uncharacterized protein); WR25_27252 (PIP49_C domain-containing protein); WR25_21174 (Uncharacterized protein); WR25_13014 (Uncharacterized protein); WR25_06995 (Uncharacterized protein)
